Pathway: Homologous recombination - Chryseoglobus sp. 28M-23
KEGG pathway chre03440
Organism: Chryseoglobus sp. 28M-23 (Prokaryotes > Bacteria > Actinomycetota > Microcella)
Projected from a reference pathway through KEGG orthologs, so not all of it need apply to this organism.
Only part of this genome's gene assignments is listed here.
Class: Genetic Information Processing > Replication and repair

## Genes
IE160_07930: polyribonucleotide nucleotidyltransferase [K00962; EC 2.7.7.8]
ruvC (IE160_05930): crossover junction endodeoxyribonuclease RuvC [K01159; EC 3.1.21.10]
dnaB (IE160_12335): replicative DNA helicase [K02314; EC 5.6.2.3]
IE160_05470: DNA primase [K02316; EC 2.7.7.101]
polA (IE160_06255): DNA polymerase I [K02335; EC 2.7.7.7]
dnaE (IE160_06810): DNA polymerase III subunit alpha [K02337; EC 2.7.7.7]
dnaN (IE160_00010): DNA polymerase III subunit beta [K02338; EC 2.7.7.7]
holA (IE160_05180): DNA polymerase III subunit delta [K02340; EC 2.7.7.7]
IE160_01655: DNA polymerase III subunit delta' [K02341; EC 2.7.7.7]
IE160_03100: 3'-5' exoribonuclease [K02342; EC 2.7.7.7]
IE160_06455: 3'-5' exonuclease [K02342; EC 2.7.7.7]
IE160_10740: DNA polymerase III subunit gamma and tau [K02343; EC 2.7.7.7]
ssb (IE160_08660): single-stranded DNA-binding protein [K03111]
IE160_12350: single-stranded DNA-binding protein [K03111]
ruvA (IE160_05935): Holliday junction branch migration protein RuvA [K03550]
ruvB (IE160_05940): Holliday junction branch migration DNA helicase RuvB [K03551; EC 5.6.2.4]
recA (IE160_07775): recombinase RecA [K03553]
IE160_07770: regulatory protein RecX [K03565]
recO (IE160_05385): DNA repair protein RecO [K03584]
recF (IE160_00015): DNA replication\/repair protein RecF [K03629]
recN (IE160_07545): DNA repair protein RecN [K03631]
recQ (IE160_11695): DNA helicase RecQ [K03654; EC 5.6.2.4]
IE160_09650: ATP-dependent DNA helicase RecG [K03655; EC 5.6.2.4]
IE160_01390: UvrD-helicase domain-containing protein [K03657; EC 5.6.2.4]
IE160_03780: ATP-dependent helicase [K03657; EC 5.6.2.4]
IE160_03800: ATP-dependent helicase [K03657; EC 5.6.2.4]
IE160_06140: primosomal protein N' [K04066; EC 5.6.2.4]
recR (IE160_10735): recombination protein RecR [K06187]
IE160_12210: AAA family ATPase [K15255; EC 5.6.2.3]
